MapMan bin: DNA damage response > nucleotide excision repair (NER) > multi-functional TFIIh complex > core module > subunit TFB5
Species: Vanilla planifolia
Database: MapMan bin assignment (PLAZA 5.0)
Identifier: 14.6.3.2.7
Parent bin: DNA damage response > nucleotide excision repair (NER) > multi-functional TFIIh complex > core module

Genes assigned to this bin (1):
- HPP92_014763
